Organism: Lonicera japonica
Source: MapMan bin assignment (PLAZA 5.0)

Genes assigned to this bin (1):
- Lj7P463T13

MapMan bin: Polyamine metabolism > polyamine conjugation > spermidine hydroxycinnamoyl transferase
Identifier: 8.4.2
Parent bin: Polyamine metabolism > polyamine conjugation
